RNA polymerase - Carboxydothermus hydrogenoformans
KEGG pathway chy03020
Organism: Carboxydothermus hydrogenoformans (Prokaryotes > Bacteria > Clostridia > Carboxydothermus)
Genes are placed on KEGG's reference pathway by orthology. The organism may not use every step.
Class: Genetic Information Processing > Transcription

Genes:
* rpoB (CHY_2318): DNA-directed RNA polymerase, beta subunit [K03043; EC 2.7.7.6]
* rpoC (CHY_2317): DNA-directed RNA polymerase, beta' subunit [K03046; EC 2.7.7.6]
* rpoA (CHY_2281): DNA-directed RNA polymerase, alpha subunit [K03040; EC 2.7.7.6]
* rpoZ (CHY_1487): DNA-directed RNA polymerase, omega subunit [K03060; EC 2.7.7.6]
